Dicoumarol Action (PW122440)

Organism: Homo sapiens
Category: Drug Action

Summary:
Dicumarol or dicoumarol is a vitamin K antagonist derived from sweet-clover hay in the 1940s. It was discovered as the cause of a bleeding disease in cattle that ingested it, and was then used to treat blood clots. Dicumarol is the drug that warfarin was based on. The drug works as other vitamin K antagonists, by reducing the stores of reduced vitamin K, by inhibiting the vitamin K reductase complex, and preventing the recycling of the vitamin K within the cell. This in turn prevents coagulation factors VIII, IX, X as well as prothrombin, factor II, from activating, which in turn prevents fibrin clots from being formed and stabilized. Dicumarol is administered orally, and within 2 days, it is absorbed in the intestine and enters the liver. There, it inhibits the vitamin K epoxide reductase complex, preventing vitamin K1 2,3-epoxide from being recycled into reduced vitamin K. This leads to less reduced vitamin K to be present in order to react with the precursors of coagulation factors II, VII, IX and X through the vitamin K dependent gamma-carboxylase, and prevents those coagulation factors from being produced. Normally, coagulation factor IX is activated by factor XIa, which then, with the addition of coagulation factor VIII, forms the tenase complex that activates coagulation factor X. Activated coagulation factor Xa then joins with coagulation factor V to form the prothrombinase complex which forms thrombin from prothrombin. Thrombin is then necessary to convert fibrinogen to loose fibrin within the blood plasma, as well as converting coagulation factor XIII into its activated form. The fibrin then is able to polymerizes, and is stabilized into a water insoluble clot by coagulation factor XIIIa. The presence of dicumarol and the absence of reduced vitamin K prevents this coagulation cascade from occurring as much due to lack of substrates, and thus helps to prevent blood clotting.

Reactions among these elements:
1. Precursors of Prothrombin and coagulation factors VII, IX, ad X => Prothrombin and coagulation factors VII, IX and X; catalysed by Vitamin K-dependent gamma-carboxylase (GGCX)
2. Vitamin K1 2,3-epoxide => Reduced Vitamin K (phylloquinone); catalysed by Vitamin K epoxide reductase complex subunit 1 (VKORC1), Vitamin K-dependent gamma-carboxylase (GGCX)

Proteins:
Vitamin K epoxide reductase complex subunit 1 (VKORC1, Q9BQB6); Vitamin K-dependent gamma-carboxylase (GGCX, P38435); Coagulation factor IX (F9, P00740); Coagulation factor VIII (F8, P00451); Coagulation factor X (F10, P00742); Coagulation factor V (F5, P12259); Fibrinogen alpha chain (FGA, P02671); Fibrinogen beta chain (FGB, P02675); Fibrinogen gamma chain (FGG, P02679); Coagulation factor XIII A chain (F13A1, P00488); Coagulation factor XIII B chain (F13B, P05160)

Compounds and other labels in the diagram:
Calcium; Cortexolone; Dicumarol; Inhibition; Precursors of Prothrombin and coagulation factors VII, IX, ad X; Prothrombin and coagulation factors VII, IX and X; Reduced Vitamin K (phylloquinone); Vitamin K1 2,3-epoxide

References:
PMID 14500388, PMID 15511084, PMID 15639223, PMID 12880296